Phospholipid metabolism in Sphingopyxis lindanitolerans

Class: Lipid metabolism. Proteins placed by automatic annotation (unreviewed entries).

Member: acyl phosphate:glycerol-3-phosphate acyltransferase (EC 2.3.1.275). Genes: plsY (CVO77_03000, A0A2S8B589)
  an acyl phosphate + sn-glycerol 3-phosphate = a 1-acyl-sn-glycero-3-phosphate + phosphate [RHEA:34075]
Member: phosphate acyltransferase (EC 2.3.1.274). Genes: plsX (CVO77_05480, A0A2S8B6D6)
  a fatty acyl-[ACP] + phosphate = an acyl phosphate + holo-[ACP] [RHEA:42292]
